HB51 targets
Arabidopsis thaliana, PlantRegMap

Transcription factor gene: AT5G03790
Family: HD-ZIP
Product: homeobox 51
Method: promoter motif matches that lie in conserved elements or pass the FunTFBS conservation filter

Targets with a functional binding site (FunTFBS) (17):
AT1G01260, UBC22, UBQ10, GT72B1, AT3G45955, AT5G23540, SCPL11, HB22, AT4G26660, AT2G15580, AIR3, NEK2, AT1G43020, PFK1, AT2G03130, CYP96A4, MUB5

Targets with a motif in a conserved element (56):
AHP1, ANK1, AT1G01890, AT1G13448, AT1G27050, AT1G27670, AT1G52000, AT1G57770, AT1G61795, AT1G66460, AT1G68040, AT1G68440, AT1G74940, AT1G78560, AT2G31560, AT2G42425, AT2G43150, AT2G46150, AT2G46690, AT3G02910, AT3G04140, AT3G06620, AT3G07900, AT3G11210, AT3G25600,
AT3G59320, AT4G01650, AT4G23432, AT4G27840, AT4G29250, AT4G35690, AT5G02615, AT5G14680, AT5G19740, AT5G21280, AT5G46710, AT5G50740, BLH11, CEP1, CYCP1;1, CYP81D11, HOL1, KLCR2, KUOX1, NAC3, NAC6, NIP6;1, ORP3B, petN, RANGAP1,
rpoB, SBE2.1, SNRK2.2, TMT2, WIT2, WLIM1
